A KEGG organism pathway
Organism: Streptomyces vietnamensis (Prokaryotes > Bacteria > Actinomycetota > Streptomyces)
The steps and any description are KEGG's general ones. This genome's genes are matched to them by orthology.

[Genes]
- SVTN_27070: ribonuclease III [K03685; EC 3.1.26.3]
- SVTN_13820: oligoribonuclease [K13288; EC 3.1.-.-]

This pathway is Ribosome biogenesis in eukaryotes - Streptomyces vietnamensis.
KEGG pathway svt03008
Class: Genetic Information Processing > Translation
